Valine, leucine and isoleucine biosynthesis - Sphingopyxis fribergensis
KEGG pathway sphk00290
Organism: Sphingopyxis fribergensis (Prokaryotes > Bacteria > Alphaproteobacteria > Sphingopyxis)
Derived from the reference map by orthology, which does not show that the pathway is active here.
Class: Metabolism > Amino acid metabolism

Valine/isoleucine biosynthesis, pyruvate => valine / 2-oxobutanoate => isoleucine (module M00019, complete in this genome)
1) Pyruvate => (S)-2-Acetolactate. (S)-2-Acetolactate + CO2 <=> 2 Pyruvate (R00226, EC 2.2.1.6). Catalysed by acetolactate synthase I/II/III large subunit: ilvI (SKP52_12115), SKP52_04875; acetolactate synthase I/III small subunit: ilvH (SKP52_12120).
2) (S)-2-Acetolactate <=> 3-Hydroxy-3-methyl-2-oxobutanoic acid (R05071, EC 1.1.1.86). Catalysed by ketol-acid reductoisomerase: ilvC (SKP52_12125).
3) 3-Hydroxy-3-methyl-2-oxobutanoic acid <=> (R)-2,3-Dihydroxy-3-methylbutanoate. (R)-2,3-Dihydroxy-3-methylbutanoate + NADP+ <=> 3-Hydroxy-3-methyl-2-oxobutanoic acid + NADPH + H+ (R04440, EC 1.1.1.86). Catalysed by ketol-acid reductoisomerase: ilvC.
  Alternative to steps 2-3: (S)-2-Acetolactate => (R)-2,3-Dihydroxy-3-methylbutanoate. (R)-2,3-Dihydroxy-3-methylbutanoate + NADP+ <=> (S)-2-Acetolactate + NADPH + H+ (R04439, EC 1.1.1.86). Catalysed by ketol-acid reductoisomerase: ilvC.
4) (R)-2,3-Dihydroxy-3-methylbutanoate => 3-Methyl-2-oxobutanoic acid. (R)-2,3-Dihydroxy-3-methylbutanoate <=> 3-Methyl-2-oxobutanoic acid + H2O (R04441, EC 4.2.1.9). Catalysed by dihydroxy-acid dehydratase: ilvD (SKP52_09130).
5) 3-Methyl-2-oxobutanoic acid => L-Valine. L-Valine + 2-Oxoglutarate <=> 3-Methyl-2-oxobutanoic acid + L-Glutamate (R01214, EC 2.6.1.42). Catalysed by branched-chain amino acid aminotransferase: ilvE (SKP52_03830).
6) New starting compound: 2-Oxobutanoate => (S)-2-Aceto-2-hydroxybutanoate. Pyruvate + 2-Oxobutanoate <=> (S)-2-Aceto-2-hydroxybutanoate + CO2 (R08648, EC 2.2.1.6). Catalysed by acetolactate synthase I/II/III large subunit: ilvI, SKP52_04875; acetolactate synthase I/III small subunit: ilvH.
7) (S)-2-Aceto-2-hydroxybutanoate <=> (R)-3-Hydroxy-3-methyl-2-oxopentanoate (R05069, EC 1.1.1.86). Catalysed by ketol-acid reductoisomerase: ilvC.
8) (R)-3-Hydroxy-3-methyl-2-oxopentanoate <=> (R)-2,3-Dihydroxy-3-methylpentanoate. (R)-2,3-Dihydroxy-3-methylpentanoate + NADP+ <=> (R)-3-Hydroxy-3-methyl-2-oxopentanoate + NADPH + H+ (R05068, EC 1.1.1.86). Catalysed by ketol-acid reductoisomerase: ilvC.
9) (R)-2,3-Dihydroxy-3-methylpentanoate => (S)-3-Methyl-2-oxopentanoic acid. (R)-2,3-Dihydroxy-3-methylpentanoate <=> (S)-3-Methyl-2-oxopentanoic acid + H2O (R05070, EC 4.2.1.9). Catalysed by dihydroxy-acid dehydratase: ilvD.
10) (S)-3-Methyl-2-oxopentanoic acid => L-Isoleucine. L-Isoleucine + 2-Oxoglutarate <=> (S)-3-Methyl-2-oxopentanoic acid + L-Glutamate (R02199, EC 2.6.1.42). Catalysed by branched-chain amino acid aminotransferase: ilvE.

Leucine biosynthesis, 2-oxoisovalerate => 2-oxoisocaproate (module M00432, complete in this genome)
1) 3-Methyl-2-oxobutanoic acid + Acetyl-CoA => alpha-Isopropylmalate. alpha-Isopropylmalate + CoA <=> Acetyl-CoA + 3-Methyl-2-oxobutanoic acid + H2O (R01213, EC 2.3.3.13). Catalysed by 2-isopropylmalate synthase: leuA (SKP52_12185).
2) alpha-Isopropylmalate <=> (2R,3S)-3-Isopropylmalate. alpha-Isopropylmalate <=> 2-Isopropylmaleate + H2O (R03968, EC 4.2.1.33). Catalysed by 3-isopropylmalate/(R)-2-methylmalate dehydratase large subunit: leuC2 (SKP52_17375), leuC1 (SKP52_06020); 3-isopropylmalate/(R)-2-methylmalate dehydratase small subunit: leuD2 (SKP52_17380), leuD1 (SKP52_06025). Then: (2R,3S)-3-Isopropylmalate <=> 2-Isopropylmaleate + H2O (R04001, EC 4.2.1.33). Catalysed by 3-isopropylmalate/(R)-2-methylmalate dehydratase large subunit: leuC2, leuC1; 3-isopropylmalate/(R)-2-methylmalate dehydratase small subunit: leuD2, leuD1.
3) (2R,3S)-3-Isopropylmalate => 4-Methyl-2-oxopentanoate. (2R,3S)-3-Isopropylmalate + NAD+ <=> (2S)-2-Isopropyl-3-oxosuccinate + NADH + H+ (R04426, EC 1.1.1.85). Catalysed by 3-isopropylmalate dehydrogenase: leuB (SKP52_09815). Then: 4-Methyl-2-oxopentanoate + CO2 <=> (2S)-2-Isopropyl-3-oxosuccinate (R01652). Non-enzymatic.

Isoleucine biosynthesis, pyruvate => 2-oxobutanoate (module M00535, partly present)
1) Pyruvate => (R)-2-Methylmalate. Reaction R07399. No gene is listed for this step.
2) (R)-2-Methylmalate => 2-Methylmaleate. (R)-2-Methylmalate <=> 2-Methylmaleate + H2O (R03896, EC 4.2.1.35). Catalysed by 3-isopropylmalate/(R)-2-methylmalate dehydratase large subunit: leuC2, leuC1; 3-isopropylmalate/(R)-2-methylmalate dehydratase small subunit: leuD2, leuD1.
3) 2-Methylmaleate => D-erythro-3-Methylmalate. 2-Methylmaleate + H2O <=> D-erythro-3-Methylmalate (R03898, EC 4.2.1.35). Catalysed by 3-isopropylmalate/(R)-2-methylmalate dehydratase large subunit: leuC2, leuC1; 3-isopropylmalate/(R)-2-methylmalate dehydratase small subunit: leuD2, leuD1.
4) D-erythro-3-Methylmalate => 2-Oxobutanoate. 2-Oxobutanoate + CO2 + NADH + H+ <=> D-erythro-3-Methylmalate + NAD+ (R00994, EC 1.1.1.85). Catalysed by 3-isopropylmalate dehydrogenase: leuB.

Further reactions
  L-Threonine => 2-Oxobutanoate. L-Threonine <=> 2-Oxobutanoate + Ammonia (R00996, EC 4.3.1.19). Catalysed by threonine dehydratase: SKP52_09060, SKP52_16530.
  3-Methyl-2-oxobutanoic acid => L-Valine. L-Valine + H2O + NAD+ <=> 3-Methyl-2-oxobutanoic acid + Ammonia + NADH + H+ (R01434, EC 1.4.1.9). Catalysed by leucine dehydrogenase: ldh1 (SKP52_12340), ldh2 (SKP52_15415).
  (S)-3-Methyl-2-oxopentanoic acid => L-Isoleucine. L-Isoleucine + NAD+ + H2O <=> (S)-3-Methyl-2-oxopentanoic acid + Ammonia + NADH + H+ (R02196, EC 1.4.1.9). Catalysed by leucine dehydrogenase: ldh1, ldh2.
  L-Leucine <=> 4-Methyl-2-oxopentanoate. L-Leucine + H2O + NAD+ <=> 4-Methyl-2-oxopentanoate + Ammonia + NADH + H+ (R01088, EC 1.4.1.9). Catalysed by leucine dehydrogenase: ldh1, ldh2.
  L-Leucine <=> 4-Methyl-2-oxopentanoate. L-Leucine + 2-Oxoglutarate <=> 4-Methyl-2-oxopentanoate + L-Glutamate (R01090, EC 2.6.1.42). Catalysed by branched-chain amino acid aminotransferase: ilvE.

Modules complete in this genome
  Valine/isoleucine biosynthesis, pyruvate => valine / 2-oxobutanoate => isoleucine (M00019)
  Isoleucine biosynthesis, threonine => 2-oxobutanoate => isoleucine (M00570)
  Leucine biosynthesis, 2-oxoisovalerate => 2-oxoisocaproate (M00432)
